Organism: Zymomonas mobilis subsp. mobilis ZM4 = ATCC 31821. Proteins placed by automatic annotation (unreviewed entries).

Member: ribonucleoside-diphosphate reductase (EC 1.17.4.1). Genes: ZMO1039 (Q5NNP7), ZMO0443 (Q5NQD8)
  a 2'-deoxyribonucleoside 5'-diphosphate + [thioredoxin]-disulfide + H2O = a ribonucleoside 5'-diphosphate + [thioredoxin]-dithiol [RHEA:23252]

Pathway: DNA replication (genetic information processing) in Zymomonas mobilis subsp. mobilis ZM4 = ATCC 31821.
